GMP biosynthesis in Cloacibacillus porcorum

Class: Purine metabolism. Proteins placed by automatic annotation (unreviewed entries).

Sub-pathway: GMP from XMP (L-Gln route)
Step 1 of 1: GMP synthase (glutamine-hydrolyzing) (EC 6.3.5.2). Genes: guaA (BED41_05755, A0A1B2I3S9)
  XMP + L-glutamine + ATP + H2O = GMP + L-glutamate + AMP + diphosphate + 2 H(+) [RHEA:11680]
